Cationic antimicrobial peptide (CAMP) resistance - Psychrosphaera ytuae
KEGG pathway psym01503
Organism: Psychrosphaera ytuae (Prokaryotes > Bacteria > other Gammaproteobacteria > Psychrosphaera)
Projected from a reference pathway through KEGG orthologs, so not all of it need apply to this organism.
Class: Human Diseases > Drug resistance: antimicrobial

Interactions and regulation (reference wiring, genes placed by orthology)
- J1N51_12965 [prtC] inhibits LL-37.
- J1N51_14460 [sapA] binds J1N51_14455 [sapB].
- J1N51_08380 [cpxA] activates J1N51_08385 [cpxR].
- J1N51_08385 [cpxR] induces expression of J1N51_10655 [amiABC], J1N51_07660 [dsbA]/J1N51_09015 [dsbA] and J1N51_12165 [PPIA].
- J1N51_14445 [sapD] binds J1N51_14455 [sapB].
- J1N51_14440 [sapF] binds J1N51_14450 [sapC].
- J1N51_00880 [acrA]/J1N51_05290 [acrA]/J1N51_10090 [acrA] binds J1N51_00875 [acrB]/J1N51_05285 [acrB]/J1N51_10095 [acrB].
- The complex of J1N51_00880 [acrA]/J1N51_05290 [acrA]/J1N51_10090 [acrA] + J1N51_00875 [acrB]/J1N51_05285 [acrB]/J1N51_10095 [acrB] binds tolC.
- lpxA activates KDO2-lipid A.

Genes
- J1N51_09650: phosphoethanolamine--lipid A transferase [K03760; EC 2.7.8.43]
- J1N51_14460: ABC transporter substrate-binding protein [K19226]
- J1N51_14455: ABC transporter permease subunit [K19227]
- J1N51_14450: ABC transporter permease subunit [K19228]
- J1N51_14445: ATP-binding cassette domain-containing protein [K19229]
- J1N51_14440: ATP-binding cassette domain-containing protein [K19230]
- J1N51_12965: M10 family metallopeptidase [K01406; EC 3.4.24.40]
- J1N51_08380: HAMP domain-containing protein [K07640; EC 2.7.13.3]
- J1N51_08385: response regulator transcription factor [K07662]
- J1N51_10655: N-acetylmuramoyl-L-alanine amidase [K01448; EC 3.5.1.28]
- J1N51_07660: thiol:disulfide interchange protein DsbA/DsbL [K03673; EC 1.8.4.15]
- J1N51_09015: thiol:disulfide interchange protein DsbA/DsbL [K03673; EC 1.8.4.15]
- J1N51_12165: peptidylprolyl isomerase [K03767; EC 5.2.1.8]
- J1N51_00880: efflux RND transporter periplasmic adaptor subunit [K03585]
- J1N51_05290: efflux RND transporter periplasmic adaptor subunit [K03585]
- J1N51_10090: efflux RND transporter periplasmic adaptor subunit [K03585]
- J1N51_00875: efflux RND transporter permease subunit [K18138]
- J1N51_05285: efflux RND transporter permease subunit [K18138]
- J1N51_10095: efflux RND transporter permease subunit [K18138]
- tolC (J1N51_05825): outer membrane channel protein TolC [K12340]
- lpxA (J1N51_04835): acyl-ACP--UDP-N-acetylglucosamine O-acyltransferase [K00677; EC 2.3.1.129]
